# Photosynthesis > photophosphorylation > photosystem II > PS-II complex > reaction center complex > component D2/PsbD

Organism: Lolium perenne
Source: MapMan bin assignment (PLAZA 5.0)

Genes assigned to this bin (3):
- V3.Lp_chr6_0G7022
- V3.Lp_chr3_0G46
- V3.Lp_scaffold_4680G12

Identifier: 1.1.1.2.1.2
Parent bin: Photosynthesis > photophosphorylation > photosystem II > PS-II complex > reaction center complex
